quercetin sulfate biosynthesis

Organism: Oryza rufipogon
Source: OrufipogonCyc enzyme list, placed on PMN pathways by enzyme name (computationally predicted pathway/genome database)

Identifier: PWY-6199
Synonyms: quercetin sulphate biosynthesis
Pathway class: Flavonol Biosynthesis
Linked pathways: quercetin -> flavonol biosynthesis -> quercetin glycoside biosynthesis (Arabidopsis) -> methylquercetin biosynthesis
Evidence in the reference record: experimental
References: PMID 17095238, 1309801, 1741382, 16666908

Summary (from the reference record of this pathway):
Flavonoids are a class of plant secondary metabolites widely distributed in the plant kingdom. Over 10,000 flavonoids have been described in the literature [PMID 17587669]. They display important functions as attractants for pollinators, protective agents against UV light and various pathogens, antibiotics, and signal molecules involved in symbiosis with Rhizobia. Apart from their biological functions, they are also known for their antioxidant and anticancer and other bioactivities in humans. Flavonoids are usually found as water-soluble glycosides. However, the occurrence of methoxylated, acylated or sulfated derivatives of flavonoids have also been reported in plants. The presence of over 80 different flavonoids sulfates has been reported from various plant species. Enzymatic sulfonation of flavonoids is catalyzed by a family of sulfotransferases (STs) that transfer the sulfonate group of 3'-phosphoadenylyl-sulfate to the hydroxyl group of a flavonoid to produce a sulfate flavonoid ester.

Reactions in order:
1. quercetin + 3'-phosphoadenylyl-sulfate => H+ + adenosine 3',5'-bisphosphate + quercetin 3-sulfate (EC 2.8.2.25; FLAVONOL-3-SULFOTRANSFERASE-RXN)
   enzyme: quercetin 3-sulfotransferase, encoded by ORUFI06G09950, ORUFI09G20700, ORUFI10G04880, ORUFI04G10030, ORUFI11G09220, ORUFI11G13140, ORUFI11G15450, ORUFI11G15470, ORUFI07G02830, ORUFI01G14240, ORUFI12G02630, ORUFI12G02650, ORUFI12G08920, ORUFI07G22520, ORUFI07G22540, ORUFI08G09960, ORUFI08G10960, ORUFI08G22820, ORUFI08G22830, ORUFI08G22840
2. quercetin 3-sulfate + 3'-phosphoadenylyl-sulfate => adenosine 3',5'-bisphosphate + H+ + quercetin-3,3'-bissulfate (EC 2.8.2.26; 2.8.2.26-RXN)
   no enzyme is linked to this step in the database
3. quercetin-3,3'-bissulfate + 3'-phosphoadenylyl-sulfate => adenosine 3',5'-bisphosphate + quercetin 3,3',7-trissulfate (EC 2.8.2.28; 2.8.2.28-RXN)
   no enzyme is linked to this step in the database
4. quercetin 3,3',7-trissulfate + 3'-phosphoadenylyl-sulfate => adenosine 3',5'-bisphosphate + H+ + quercetin 3, 3', 4', 7-tetrasulfate (RXN-10132)
   no enzyme is linked to this step in the database
5. quercetin 3-sulfate + 3'-phosphoadenylyl-sulfate => adenosine 3',5'-bisphosphate + H+ + quercetin-3,4'-bissulfate (EC 2.8.2.27; 2.8.2.27-RXN)
   no enzyme is linked to this step in the database
   follows step 1
6. quercetin-3,4'-bissulfate + 3'-phosphoadenylyl-sulfate => adenosine 3',5'-bisphosphate + quercetin 3, 4', 7-trisulfate (RXN-10130)
   no enzyme is linked to this step in the database
7. quercetin 3, 4', 7-trisulfate + 3'-phosphoadenylyl-sulfate => adenosine 3',5'-bisphosphate + H+ + quercetin 3, 3', 4', 7-tetrasulfate (RXN-10131)
   no enzyme is linked to this step in the database
8. S-adenosyl-L-methionine + quercetin => H+ + isorhamnetin + S-adenosyl-L-homocysteine (EC 2.1.1.42; RXN-8262)
   enzyme: quercetin 3-O-methyltransferase, encoded by ORUFI08G03830
9. isorhamnetin + 3'-phosphoadenylyl-sulfate => adenosine 3',5'-bisphosphate + H+ + isorhamnetin 3-sulfate (RXN-10138)
   no enzyme is linked to this step in the database
10. isorhamnetin 3-sulfate + 3'-phosphoadenylyl-sulfate => H+ + adenosine 3',5'-bisphosphate + isorhamnetin 3, 4'-bisulfate (RXN-10244)
   no enzyme is linked to this step in the database

Genes (21): ORUFI06G09950, ORUFI09G20700, ORUFI10G04880, ORUFI04G10030, ORUFI11G09220, ORUFI11G13140, ORUFI11G15450, ORUFI11G15470, ORUFI07G02830, ORUFI01G14240, ORUFI12G02630, ORUFI12G02650, ORUFI12G08920, ORUFI07G22520, ORUFI07G22540, ORUFI08G09960, ORUFI08G10960, ORUFI08G22820, ORUFI08G22830, ORUFI08G22840, ORUFI08G03830
